Pathway: RNA polymerase - Rubripirellula lacrimiformis
KEGG pathway rlc03020
Organism: Rubripirellula lacrimiformis (Prokaryotes > Bacteria > Planctomycetota > Rubripirellula)
Derived from the reference map by orthology, which does not show that the pathway is active here.
Only part of this genome's gene assignments is listed here.
Class: Genetic Information Processing > Transcription

Genes
rpoA_1 (K227x_12580): DNA-directed RNA polymerase subunit alpha [K03040; EC 2.7.7.6]
rpoA_2 (K227x_18260): DNA-directed RNA polymerase subunit alpha [K03040; EC 2.7.7.6]
rpoB (K227x_51740): DNA-directed RNA polymerase subunit beta [K03043; EC 2.7.7.6]
rpoC (K227x_51730): DNA-directed RNA polymerase subunit beta' [K03046; EC 2.7.7.6]
rpoZ (K227x_63570): DNA-directed RNA polymerase subunit omega [K03060; EC 2.7.7.6]
